MapMan bin: Cytoskeleton organisation > microfilament network > actin polymerisation > SCAR/WAVE ARP2/3-activating complex > component SCAR
Species: Citrus clementina
Database: MapMan bin assignment (PLAZA 5.0)
Identifier: 20.2.2.2.4
Parent bin: Cytoskeleton organisation > microfilament network > actin polymerisation > SCAR/WAVE ARP2/3-activating complex

Genes assigned to this bin (2):
- LOC18052822 (protein SCAR1)
- LOC18039358 (protein SCAR2)
